Pathway: Endocytosis - Acidiferrobacter sp. SPIII_3
KEGG pathway acii04144
Organism: Acidiferrobacter sp. SPIII_3 (Prokaryotes > Bacteria > other Gammaproteobacteria > Acidiferrobacter)
Projected from a reference pathway through KEGG orthologs, so not all of it need apply to this organism.
Class: Cellular Processes > Transport and catabolism

[Genes]
C4901_08225: hypothetical protein [K01115; EC 3.1.4.4]
